Thiamine metabolism - Bifidobacterium coryneforme
KEGG pathway bcor00730
Organism: Bifidobacterium coryneforme (Prokaryotes > Bacteria > Actinomycetota > Bifidobacterium)
Projected from a reference pathway through KEGG orthologs, so not all of it need apply to this organism.
Class: Metabolism > Metabolism of cofactors and vitamins

Reactions
Thiamine => Thiamin diphosphate. ATP + Thiamine <=> AMP + Thiamin diphosphate (R00619, EC 2.7.6.2). Catalysed by thiamine pyrophosphokinase: BCOR_0487.
Thiamin diphosphate => Thiamin triphosphate. Thiamin diphosphate + ADP <=> Thiamin triphosphate + AMP (R11319, EC 2.7.4.3). Catalysed by adenylate kinase: BCOR_1153.
D-Glyceraldehyde 3-phosphate + Pyruvate => 1-Deoxy-D-xylulose 5-phosphate. Pyruvate + D-Glyceraldehyde 3-phosphate <=> 1-Deoxy-D-xylulose 5-phosphate + CO2 (R05636, EC 2.2.1.7). Catalysed by 1-deoxy-D-xylulose-5-phosphate synthase: BCOR_1021.
